# Protein biosynthesis > ribosome biogenesis > large ribosomal subunit (LSU) > LSU proteome > component RPL30

Organism: Trochodendron aralioides
Source: MapMan bin assignment (PLAZA 5.0)

Genes assigned to this bin (5):
- TAR636G2250
- TAR628G1612
- TAR633G1055
- TAR625G1431
- TAR623G0545

Identifier: 17.1.2.1.31
Parent bin: Protein biosynthesis > ribosome biogenesis > large ribosomal subunit (LSU) > LSU proteome
